Organism: Pseudofrankia inefficax. Proteins placed by automatic annotation (unreviewed entries).

Other members. Genes: lspA (FraEuI1c_2385, E3J1A3)

Pathway: lipoprotein biosynthesis (signal peptide cleavage) (protein modification) in Pseudofrankia inefficax.
